MapMan bin: DNA damage response > base excision repair (BER) > apurinic/apyrimidinic (AP) endonuclease activities > AP-endonuclease (ARP)
Species: Cucumis sativus
Database: MapMan bin assignment (MapMan store resource 536)
Identifier: 14.5.10.3
Parent bin: DNA damage response > base excision repair (BER) > apurinic/apyrimidinic (AP) endonuclease activities

Genes assigned to this bin (1):
- csav3_3g040940
